Organism: Brassica oleracea
Source: MapMan bin assignment (PLAZA 5.0)

Genes assigned to this bin (4):
BolSC29t60610H, BolSC35t60729H, BolSC29t60529H, BolC9t57548H

MapMan bin: Protein biosynthesis > organelle machinery > plastidial ribosome > small ribosomal subunit proteome > component psRPS8
Identifier: 17.7.2.2.8
Parent bin: Protein biosynthesis > organelle machinery > plastidial ribosome > small ribosomal subunit proteome
